L-lysine degradation via saccharopine pathway in Brevundimonas vancanneytii

Class: Amino-acid degradation. Proteins placed by automatic annotation (unreviewed entries).

Sub-pathway: glutaryl-CoA from L-lysine
Step 6 of 6: dihydrolipoyllysine-residue succinyltransferase (EC 2.3.1.61). Genes: sucB_2 (NCTC9239_03421, A0A4P1KJI5)
  N(6)-[(R)-dihydrolipoyl]-L-lysyl-[protein] + succinyl-CoA = N(6)-[(R)-S(8)-succinyldihydrolipoyl]-L-lysyl-[protein] + CoA [RHEA:15213]
